Organism: Glaciecola punicea ACAM 611. Proteins placed by automatic annotation (unreviewed entries).

Sub-pathway: isopentenyl diphosphate from 1-deoxy-D-xylulose 5-phosphate
Step 1 of 6: 1-deoxy-D-xylulose-5-phosphate reductoisomerase (EC 1.1.1.267). Genes: dxr (GPUN_1423, H5TB70)
  2-C-methyl-D-erythritol 4-phosphate + NADP(+) = 1-deoxy-D-xylulose 5-phosphate + NADPH + H(+) [RHEA:13717]
Step 2 of 6: 2-C-methyl-D-erythritol 4-phosphate cytidylyltransferase (EC 2.7.7.60). Genes: ispD (GPUN_2618, H5TEK6)
  2-C-methyl-D-erythritol 4-phosphate + CTP + H(+) = 4-CDP-2-C-methyl-D-erythritol + diphosphate [RHEA:13429]
Step 3 of 6: 4-(cytidine 5'-diphospho)-2-C-methyl-D-erythritol kinase (EC 2.7.1.148). Genes: ispE (GPUN_0613, H5T8X6)
  4-CDP-2-C-methyl-D-erythritol + ATP = 4-CDP-2-C-methyl-D-erythritol 2-phosphate + ADP + H(+) [RHEA:18437]
Step 4 of 6: 2-C-methyl-D-erythritol 2,4-cyclodiphosphate synthase (EC 4.6.1.12). Genes: ispF (GPUN_2619, H5TEK7)
  4-CDP-2-C-methyl-D-erythritol 2-phosphate = 2-C-methyl-D-erythritol 2,4-cyclic diphosphate + CMP [RHEA:23864]
Step 5 of 6: (E)-4-hydroxy-3-methylbut-2-enyl-diphosphate synthase (flavodoxin) (EC 1.17.7.3). Genes: ispG (GPUN_0249, H5T7X5)
  (2E)-4-hydroxy-3-methylbut-2-enyl diphosphate + oxidized [flavodoxin] + H2O + 2 H(+) = 2-C-methyl-D-erythritol 2,4-cyclic diphosphate + reduced [flavodoxin] [RHEA:43604]
Step 6 of 6: 4-hydroxy-3-methylbut-2-enyl diphosphate reductase (EC 1.17.7.4). Genes: ispH (GPUN_0287, H5T808)
  isopentenyl diphosphate + 2 oxidized [2Fe-2S]-[ferredoxin] + H2O = (2E)-4-hydroxy-3-methylbut-2-enyl diphosphate + 2 reduced [2Fe-2S]-[ferredoxin] + 2 H(+) [RHEA:24488]
  dimethylallyl diphosphate + 2 oxidized [2Fe-2S]-[ferredoxin] + H2O = (2E)-4-hydroxy-3-methylbut-2-enyl diphosphate + 2 reduced [2Fe-2S]-[ferredoxin] + 2 H(+) [RHEA:24825]

Pathway: isopentenyl diphosphate biosynthesis via DXP pathway (isoprenoid biosynthesis) in Glaciecola punicea ACAM 611.
